5-phospho-alpha-D-ribose 1-diphosphate biosynthesis in Methylophilales bacterium HTCC2181

Class: Metabolic intermediate biosynthesis. Proteins placed by automatic annotation (unreviewed entries).

Sub-pathway: 5-phospho-alpha-D-ribose 1-diphosphate from D-ribose 5-phosphate (route I)
Step 1 of 1: ribose-phosphate diphosphokinase (EC 2.7.6.1). Genes: prs (MB2181_02610, A0P5W9)
  D-ribose 5-phosphate + ATP = 5-phospho-alpha-D-ribose 1-diphosphate + AMP + H(+) [RHEA:15609]
